Organism: Eucalyptus grandis
Source: MapMan bin assignment (PLAZA 5.0)

Genes assigned to this bin (6):
- Eucgr.H04584
- Eucgr.H04586
- Eucgr.H04595
- Eucgr.K02175
- LOC104417735 (delta(3,5)-Delta(2,4)-dienoyl-CoA isomerase, peroxisomal)
- LOC104425743 (delta(3,5)-Delta(2,4)-dienoyl-CoA isomerase, peroxisomal-like)

MapMan bin: Lipid metabolism > lipid degradation > fatty acid degradation > auxiliary degradation activities > dienoyl-CoA isomerase
Identifier: 5.7.3.5.2
Parent bin: Lipid metabolism > lipid degradation > fatty acid degradation > auxiliary degradation activities
